Organism: Tarenaya hassleriana
Source: MapMan bin assignment (PLAZA 5.0)

Component ILP1 (1):
THA.LOC104800384

Component STIPL (2):
THA.LOC104805726, THA.LOC104823791

Helicase component Prp43 (2):
THA.LOC104801312, THA.LOC104802144

MapMan bin: RNA processing > pre-mRNA splicing > spliceosome assembly and disassembly > Intron-Lariat Spliceosome (ILS) complex
Identifier: 16.2.7.3
Parent bin: RNA processing > pre-mRNA splicing > spliceosome assembly and disassembly
Child terms with annotated genes: RNA processing > pre-mRNA splicing > spliceosome assembly and disassembly > Intron-Lariat Spliceosome (ILS) complex > component ILP1 (1); RNA processing > pre-mRNA splicing > spliceosome assembly and disassembly > Intron-Lariat Spliceosome (ILS) complex > component STIPL (2); RNA processing > pre-mRNA splicing > spliceosome assembly and disassembly > Intron-Lariat Spliceosome (ILS) complex > helicase component Prp43 (2)
